# Pantothenate and CoA biosynthesis - Fictibacillus phosphorivorans
KEGG pathway fpn00770
Organism: Fictibacillus phosphorivorans (Prokaryotes > Bacteria > Bacilli > Fictibacillus)
Genes are placed on KEGG's reference pathway by orthology. The organism may not use every step.
Class: Metabolism > Metabolism of cofactors and vitamins

Pantothenate biosynthesis, valine/L-aspartate => pantothenate (module M00119, complete in this genome)
(1) L-Valine <=> 3-Methyl-2-oxobutanoic acid. L-Valine + 2-Oxoglutarate <=> 3-Methyl-2-oxobutanoic acid + L-Glutamate (R01214, EC 2.6.1.42). Catalysed by branched-chain amino acid aminotransferase: ABE65_015170.
(2) 3-Methyl-2-oxobutanoic acid => 2-Dehydropantoate. 5,10-Methylenetetrahydrofolate + 3-Methyl-2-oxobutanoic acid + H2O <=> Tetrahydrofolate + 2-Dehydropantoate (R01226, EC 2.1.2.11). Catalysed by 3-methyl-2-oxobutanoate hydroxymethyltransferase: ABE65_012965.
(3) 2-Dehydropantoate <=> (R)-Pantoate. (R)-Pantoate + NADP+ <=> 2-Dehydropantoate + NADPH + H+ (R02472, EC 1.1.1.169). Catalysed by 2-dehydropantoate 2-reductase: ABE65_008110.
(4) New starting compound: L-Aspartate => beta-Alanine. L-Aspartate <=> beta-Alanine + CO2 (R00489, EC 4.1.1.11). Catalysed by aspartate 1-decarboxylase: ABE65_012955.
(5) (R)-Pantoate + beta-Alanine => Pantothenate. ATP + (R)-Pantoate + beta-Alanine <=> AMP + Diphosphate + Pantothenate (R02473, EC 6.3.2.1). Catalysed by pantoate--beta-alanine ligase: ABE65_012960.

Coenzyme A biosynthesis, pantothenate => CoA (module M00120, complete in this genome)
(1) Pantothenate => D-4'-Phosphopantothenate. ATP + Pantothenate <=> ADP + D-4'-Phosphopantothenate (R03018, EC 2.7.1.33). Catalysed by type III pantothenate kinase: ABE65_000365.
(2) D-4'-Phosphopantothenate => (R)-4'-Phosphopantothenoyl-L-cysteine. CTP + D-4'-Phosphopantothenate + L-Cysteine <=> CMP + Diphosphate + (R)-4'-Phosphopantothenoyl-L-cysteine (R04231, EC 6.3.2.5). Catalysed by phosphopantothenoylcysteine decarboxylase / phosphopantothenate---cysteine ligase: ABE65_008355.
(3) (R)-4'-Phosphopantothenoyl-L-cysteine => Pantetheine 4'-phosphate. (R)-4'-Phosphopantothenoyl-L-cysteine <=> Pantetheine 4'-phosphate + CO2 (R03269, EC 4.1.1.36). Catalysed by phosphopantothenoylcysteine decarboxylase / phosphopantothenate---cysteine ligase: ABE65_008355.
(4) Pantetheine 4'-phosphate <=> Dephospho-CoA. ATP + Pantetheine 4'-phosphate <=> Diphosphate + Dephospho-CoA (R03035, EC 2.7.7.3). Catalysed by pantetheine-phosphate adenylyltransferase: coaD (ABE65_008045).
(5) Dephospho-CoA => CoA. ATP + Dephospho-CoA <=> ADP + CoA (R00130, EC 2.7.1.24). Catalysed by dephospho-CoA kinase: ABE65_015445.

Further reactions
  3-Aminopropanal => beta-Alanine. 3-Aminopropanal + NAD+ + H2O <=> beta-Alanine + NADH + H+ (R00904, EC 1.2.1.3). Catalysed by aldehyde dehydrogenase (NAD+): ABE65_003495, ABE65_003805, ABE65_009985.
  CoA + Apo-[acyl-carrier protein] => Acyl-carrier protein + Adenosine 3',5'-bisphosphate. CoA + Apo-[acyl-carrier protein] <=> Adenosine 3',5'-bisphosphate + Acyl-carrier protein (R01625, EC 2.7.8.7, 2.7.8.-). Catalysed by holo-[acyl-carrier protein] synthase: ABE65_001175; 4'-phosphopantetheinyl transferase: ABE65_011765.
  Pyruvate => (S)-2-Acetolactate. (S)-2-Acetolactate + CO2 <=> 2 Pyruvate (R00226, EC 2.2.1.6). Catalysed by acetolactate synthase I/II/III large subunit: ABE65_011800, ABE65_015160; acetolactate synthase I/III small subunit: ABE65_015155.
  (S)-2-Acetolactate => (R)-2,3-Dihydroxy-3-methylbutanoate. (R)-2,3-Dihydroxy-3-methylbutanoate + NADP+ <=> (S)-2-Acetolactate + NADPH + H+ (R04439, EC 1.1.1.86). Catalysed by ketol-acid reductoisomerase: ABE65_015150.
  (R)-2,3-Dihydroxy-3-methylbutanoate => 3-Methyl-2-oxobutanoic acid. (R)-2,3-Dihydroxy-3-methylbutanoate <=> 3-Methyl-2-oxobutanoic acid + H2O (R04441, EC 4.2.1.9). Catalysed by dihydroxy-acid dehydratase: ABE65_015165.
  Pantetheine => Pantetheine 4'-phosphate. ATP + Pantetheine <=> ADP + Pantetheine 4'-phosphate (R02971, EC 2.7.1.33). Catalysed by type III pantothenate kinase: ABE65_000365.
  N-((R)-Pantothenoyl)-L-cysteine => (R)-4'-Phosphopantothenoyl-L-cysteine. ATP + N-((R)-Pantothenoyl)-L-cysteine <=> ADP + (R)-4'-Phosphopantothenoyl-L-cysteine (R04391, EC 2.7.1.33). Catalysed by type III pantothenate kinase: ABE65_000365.

Modules complete in this genome
  Valine/isoleucine biosynthesis, pyruvate => valine / 2-oxobutanoate => isoleucine (M00019)
  Pantothenate biosynthesis, valine/L-aspartate => pantothenate (M00119)
  Coenzyme A biosynthesis, pantothenate => CoA (M00120)
